A KEGG organism pathway
Organism: Pyrococcus abyssi (Prokaryotes > Archaea > Methanobacteriota > Pyrococcus)
Genes are placed on KEGG's reference pathway by orthology. The organism may not use every step.

Reaction sequence 1:
1) D-Glucose 1-phosphate => dTDP-glucose. dTTP + D-Glucose 1-phosphate <=> Diphosphate + dTDP-glucose (R02328, EC 2.7.7.24). Catalysed by glucose-1-phosphate thymidylyltransferase: graD-3 (PAB0784), graD-1 (PAB1053); UDP-N-acetylglucosamine diphosphorylase / glucose-1-phosphate thymidylyltransferase / UDP-N-acetylgalactosamine diphosphorylase / glucosamine-1-phosphate N-acetyltransferase / galactosamine-1-phosphate N-acetyltransferase: graD-2 (PAB1115).
2) dTDP-glucose => dTDP-4-oxo-6-deoxy-D-glucose. dTDP-glucose <=> dTDP-4-oxo-6-deoxy-D-glucose + H2O (R06513, EC 4.2.1.46). Catalysed by dTDP-glucose 4,6-dehydratase: rfbB (PAB0785).
3) dTDP-4-oxo-6-deoxy-D-glucose <=> dTDP-4-dehydro-beta-L-rhamnose (R06514, EC 5.1.3.13). Catalysed by dTDP-4-dehydrorhamnose 3,5-epimerase: rfbC (PAB0787).
4) dTDP-4-dehydro-beta-L-rhamnose => dTDP-L-rhamnose. dTDP-L-rhamnose + NADP+ <=> dTDP-4-dehydro-beta-L-rhamnose + NADPH + H+ (R02777, EC 1.1.1.133). Catalysed by dTDP-4-dehydrorhamnose reductase: PAB0789.

Further reactions:
- D-Glucose 1-phosphate <=> D-Glucose 6-phosphate (R08639, EC 5.4.2.2). Catalysed by phosphomannomutase / phosphoglucomutase: pmm (PAB0819).
- D-Glucose 6-phosphate <=> 1D-myo-Inositol 3-phosphate (R07324, EC 5.5.1.4). Catalysed by myo-inositol-1-phosphate synthase: PAB1989.
- 1D-myo-Inositol 3-phosphate => myo-Inositol. 1D-myo-Inositol 3-phosphate + H2O <=> myo-Inositol + Orthophosphate (R01187, EC 3.1.3.25). Catalysed by myo-inositol-1(or 4)-monophosphatase: imp1 (PAB0189).

Name of this pathway: Streptomycin biosynthesis - Pyrococcus abyssi
KEGG pathway pab00521
Class: Metabolism > Biosynthesis of other secondary metabolites

Streptomycin is an aminocyclitol-aminoglycoside antibiotic produced by Streptomyces griseus. Streptomycin consists of aminocyclitol (streptidine), 6-deoxyhexose (streptose), and N-methyl-L-glucosamine moieties, which are formed by independent biosynthetic pathways. All of the moieties are derived from D-glucose. The streptidine moiety is synthesized via myo-inositol, which is then oxidized at C-1 and transaminated to give scyllo-inosamine. After phosphorylation, the compound is transamidinated by arginine. The same procedure is repeated at the C-3 position. The streptose moiety is made from D-glucose via a dTDP-glucose pathway. The exact biosynthetic route for the N-methyl-L-glucosamine moiety is unknown, though the biosynthetic gene cluster have been proposed.

Modules complete in this genome:
- dTDP-L-Rha biosynthesis, Glc-1P => dTDP-L-Rha (M00793)
